Pathway: Peroxisome - Emys orbicularis (European pond turtle)
KEGG pathway eob04146
Organism: Emys orbicularis (European pond turtle) (Eukaryotes > Animals > Reptiles > Testudines)
Genes are placed on KEGG's reference pathway by orthology. The organism may not use every step.
Only part of this genome's gene assignments is listed here.
Class: Cellular Processes > Transport and catabolism

Peroxisomes are essential organelles that play a key role in redox signalling and lipid homeostasis. They contribute to many crucial metabolic processes such as fatty acid oxidation, biosynthesis of ether lipids and free radical detoxification. The biogenesis of peroxisomes starts with the early peroxins PEX3, PEX16 and PEX19 and proceeds via several steps. The import of membrane proteins into peroxisomes needs PEX19 for recognition, targeting and insertion via docking at PEX3. Matrix proteins in the cytosol are recognized by peroxisomal targeting signals (PTS) and transported to the docking complex at the peroxisomal membrane. Peroxisomes' deficiencies lead to severe and often fatal inherited peroxisomal disorders (PD). PDs are usually classified in two groups. The first group is disorders of peroxisome biogenesis which include Zellweger syndrome, and the second group is single peroxisomal enzyme deficiencies.

Interactions and regulation (reference wiring, genes placed by orthology)
PEX7 is linked to PEX5/PEX5L (relation type not given).
PEX5/PEX5L is linked to PEX14 (relation type not given).
PEX13 is linked to PEX14 (relation type not given).

Genes
IDH2 (135884662): isocitrate dehydrogenase [K00031; EC 1.1.1.42]
IDH1 (135885468): isocitrate dehydrogenase [K00031; EC 1.1.1.42]
XDH (135875607): xanthine dehydrogenase/oxidase [K00106; EC 1.17.1.4, 1.17.3.2]
ACOX3 (135879171): acyl-CoA oxidase [K00232; EC 1.3.3.6]
ACOX1 (135887870): acyl-CoA oxidase [K00232; EC 1.3.3.6]
DAO (135890467): D-amino-acid oxidase [K00273; EC 1.4.3.3]
PHYH (135879259): phytanoyl-CoA hydroxylase [K00477; EC 1.14.11.18]
CRAT (135891224): carnitine O-acetyltransferase [K00624; EC 2.3.1.7]
GNPAT (135876040): glyceronephosphate O-acyltransferase [K00649; EC 2.3.1.42]
AGPS (135885632): alkyldihydroxyacetonephosphate synthase [K00803; EC 2.5.1.26]
AGXT (135883898): alanine-glyoxylate transaminase / serine-glyoxylate transaminase / serine-pyruvate transaminase [K00830; EC 2.6.1.44, 2.6.1.45, 2.6.1.51]
HMGCLL1 (135876168): hydroxymethylglutaryl-CoA lyase [K01640; EC 4.1.3.4]
HMGCL (135893656): hydroxymethylglutaryl-CoA lyase [K01640; EC 4.1.3.4]
AMACR (135880376): alpha-methylacyl-CoA racemase [K01796; EC 5.1.99.4]
ACSL1 (135879369): long-chain-fatty-acid---CoA ligase [K01897; EC 6.2.1.3]
ACSL5 (135880774): long-chain-fatty-acid---CoA ligase [K01897; EC 6.2.1.3]
ACSL6 (135883153): long-chain-fatty-acid---CoA ligase [K01897; EC 6.2.1.3]
ACSL4 (135883651): long-chain-fatty-acid---CoA ligase [K01897; EC 6.2.1.3]
ACSL3 (135884074): long-chain-fatty-acid---CoA ligase [K01897; EC 6.2.1.3]
NUDT12 (135880233): NAD+ diphosphatase [K03426; EC 3.6.1.22]
NUDT13 (135881751): NAD+ diphosphatase [K03426; EC 3.6.1.22]
CAT (135877406): catalase [K03781; EC 1.11.1.6]
SOD2 (135875540): superoxide dismutase, Fe-Mn family [K04564; EC 1.15.1.1]
ABCD2 (135891749): ATP-binding cassette, subfamily D (ALD), member 2 [K05676; EC 7.6.2.4]
ABCD3 (135882459): ATP-binding cassette, subfamily D (ALD), member 3 [K05677; EC 7.6.2.4]
ABCD4 (135877716): ATP-binding cassette, subfamily D (ALD), member 4 [K05678; EC 7.6.2.8]
PEX2 (135874678): peroxin-2 [K06664; EC 2.3.2.27, 2.3.2.36]
ACAA1 (135874126): acetyl-CoA acyltransferase 1 [K07513; EC 2.3.1.16]
EHHADH (135883944): enoyl-CoA hydratase / 3-hydroxyacyl-CoA dehydrogenase / 3,2-trans-enoyl-CoA isomerase [K07514; EC 4.2.1.17, 1.1.1.35, 5.3.3.8]
SCP2 (135882181): sterol carrier protein 2 [K08764; EC 2.3.1.176]
135894803: dehydrogenase/reductase SDR family member 4 [K11147; EC 1.1.-.-]
HAO1 (135876531): (S)-2-hydroxy-acid oxidase [K11517; EC 1.1.3.15]
HACL1 (135874463): 2-hydroxyacyl-CoA lyase [K12261; EC 4.1.2.63]
HSD17B4 (135879989): (3R)-3-hydroxyacyl-CoA dehydrogenase / 3a,7a,12a-trihydroxy-5b-cholest-24-enoyl-CoA hydratase / enoyl-CoA hydratase 2 [K12405; EC 1.1.1.-, 4.2.1.107, 4.2.1.119]
NOS2 (135891021): nitric-oxide synthase, inducible [K13241; EC 1.14.13.39]
PRDX1 (135882139): peroxiredoxin 1 [K13279; EC 1.11.1.24]
GSTK1 (135876533): glutathione S-transferase kappa 1 [K13299; EC 2.5.1.18]
PEX16 (135878074): peroxin-16 [K13335]
PEX3 (135875986): peroxin-3 [K13336]
PEX19 (135892761): peroxin-19 [K13337]
PEX6 (135876329): peroxin-6 [K13339; EC 3.6.4.-]
PEX7 (135876022): peroxin-7 [K13341]
PEX5 (135881047): peroxin-5 [K13342]
PEX5L (135883510): peroxin-5 [K13342]
PEX14 (135893561): peroxin-14 [K13343]
PEX13 (135876025): peroxin-13 [K13344]
PEX12 (135890897): peroxin-12 [K13345]
MPV17L (135884325): Mpv17-like protein [K13349]
PXMP4 (135886627): peroxisomal membrane protein 4 [K13350]
PEX11B (135892337): peroxin-11B [K13352]
SLC25A17 (135880319): solute carrier family 25 (peroxisomal adenine nucleotide transporter), member 17 [K13354]
FAR1 (135877983): alcohol-forming fatty acyl-CoA reductase [K13356; EC 1.2.1.84]
FAR2 (135895494): alcohol-forming fatty acyl-CoA reductase [K13356; EC 1.2.1.84]
NUDT7 (135888920): peroxisomal coenzyme A diphosphatase NUDT7 [K17879; EC 3.6.1.77]
